Phosphatidylglycerol biosynthesis in Trogon melanurus

Class: Phospholipid metabolism. Proteins placed by automatic annotation (unreviewed entries).

Sub-pathway: phosphatidylglycerol from CDP-diacylglycerol
Step 1 of 2: CDP-diacylglycerol--glycerol-3-phosphate 1-phosphatidyltransferase (EC 2.7.8.5). Genes: Pgs1 (TROMEL_R13895, A0A7L0ELG7)
  a CDP-1,2-diacyl-sn-glycerol + sn-glycerol 3-phosphate = a 1,2-diacyl-sn-glycero-3-phospho-(1'-sn-glycero-3'-phosphate) + CMP + H(+) [RHEA:12593]
